Organism: SAR92 clade bacterium H455, genome GCA_024802545.1 (Gammaproteobacteria); 1 of 1 orthologous groups of one pathway present.

- Eda, 2-keto-3-deoxy-6-phosphogluconate aldolase (COG0800; EC 4.1.2.14): NYF23_10480 (UVW34435.1, 205 aa)
  2-dehydro-3-deoxy-6-phospho-D-gluconate = D-glyceraldehyde 3-phosphate + pyruvate

Pathway or system: Entner-Doudoroff pathway.
